Organism: Monodelphis domestica. Proteins placed by automatic annotation (unreviewed entries).

Sub-pathway: D-glucuronate from myo-inositol
Step 1 of 1: inositol oxygenase (EC 1.13.99.1). Genes: ENSMODG00000045265.1 (A0A5F8G571)
  myo-inositol + O2 = D-glucuronate + H2O + H(+) [RHEA:23696]

Pathway: myo-inositol degradation into D-glucuronate (polyol metabolism) in Monodelphis domestica.
